Aromatic Compound degradation in Aureimonas phyllosphaerae L9 753 KACC 16231 DSM 25026
Subsystem of EMBL GEMs Aureimonas phyllosphaerae L9 753 KACC 16231 DSM 25026, a genome-scale metabolic model of Aureimonas phyllosphaerae L9 753 KACC 16231 DSM 25026. It holds 3 reactions and 1 gene.
The model file names no subsystems; reactions are grouped by the subsystem or pathway that their identifiers have in BiGG, VMH, KEGG or MetaCyc, so a group may be only a fragment of its pathway.

reaction | equation | compartment | EC | gene rule | PMID
BSCT: Benzoylsuccinyl-CoA thiolase | CoA + 4 H+ + O-Succinylbenzoyl-CoA ⇌ Succinyl-CoA + Benzoyl-CoA | cytosol | - | - | -
SUCBZT1: Succinyl:benzoate CoA transferase | 4 H+ + Succinyl-CoA + Benzoate ⇌ Succinate + Benzoyl-CoA | cytosol | - | WP_090965569.1 | -
SUCBZT2: Succinyl:4-hydroxybenzoate CoA transferase | 4-Hydroxybenzoate + Succinyl-CoA ⇌ Succinate + 4 hydroxybenoyl CoA | cytosol | - | WP_090965569.1 | -